Organism: Prunus avium

Inferred computationally, by protein orthology, from the curated rice pathway; names of forms and residue numbers follow that pathway's proteins.

Steps, following the curated links (steps without a link are placed after those that make their inputs):

Step 1. Conversion of uracil to dihydrouracil
NADPH + Ura -> 5,6-Dihydrouracil + NADP+
Takes place in: plastid stroma
Enzyme or catalyst: PYD1, dihydropyrimidine dehydrogenase (NADP+) activity (EC 1.3.1.2)
Where:
  Ura = uracil

Step 2. Conversion of dihydrouracil to ureidopropionate
H2O + 5,6-Dihydrouracil -> UPROP
Takes place in: cytosol
Enzyme or catalyst: Homologues of dihydropyrimidinase, dihydropyrimidinase activity (EC 3.5.2.2)
Where:
  UPROP = N-carbamoyl-beta-alaninate
  Homologues of dihydropyrimidinase = any of Pav_sc0001467.1_g100.1.mk, Pav_sc0001467.1_g230.1.mk
Next: step 3

Step 3. Formation of Beta-alanine from ureidopropionate
H2O + UPROP -> NH3 + CO2 + b-Ala
Takes place in: cytosol
Enzyme or catalyst: BETA-UP, beta-ureidopropionase activity (EC 3.5.1.6)
Where:
  b-Ala = beta-alanine zwitterion

Members (4): BETA-UP, PYD1, Pav_sc0001467.1_g100.1.mk, Pav_sc0001467.1_g230.1.mk

Pathway: Beta-alanine biosynthesis III
Plant Reactome R-PAV-1119297; GO: beta-alanine biosynthetic process (GO:0019483)

Parent pathway: Amino acid biosynthesis